A KEGG organism pathway
Organism: Mediterraneibacter gnavus (Prokaryotes > Bacteria > Clostridia > Mediterraneibacter)
The steps and any description are KEGG's general ones. This genome's genes are matched to them by orthology.

## Reactions
Hydrogen selenide => Selenophosphoric acid. ATP + Hydrogen selenide + H2O <=> AMP + Selenophosphoric acid + Orthophosphate (R03595, EC 2.7.9.3). Catalysed by selenide, water dikinase: selD (RGna_17240).
L-Selenocystathionine => Selenohomocysteine. L-Selenocystathionine + H2O <=> Selenohomocysteine + Ammonia + Pyruvate (R04941, EC 4.4.1.13). Catalysed by cysteine-S-conjugate beta-lyase: RGna_03875.
Selenohomocysteine => L-Selenomethionine. Selenohomocysteine + 5-Methyltetrahydropteroyltri-L-glutamate <=> L-Selenomethionine + Tetrahydropteroyltri-L-glutamate (R09365, EC 2.1.1.13). Catalysed by 5-methyltetrahydrofolate--homocysteine methyltransferase: RGna_04075.
L-Selenomethionine => Selenomethionyl-tRNA(Met). ATP + L-Selenomethionine + tRNA(Met) <=> AMP + Diphosphate + Selenomethionyl-tRNA(Met) (R04773, EC 6.1.1.10). Catalysed by methionyl-tRNA synthetase: RGna_11880.
Selenate => Selenite. Selenite + H2O + Ferricytochrome c <=> Selenate + Ferrocytochrome c (R07229, EC 1.97.1.9). Catalysed by putative selenate reductase: RGna_16185; putative selenate reductase FAD-binding subunit: RGna_15470.
Selenite => Hydrogen selenide. Hydrogen selenide + 3 NADP+ + 3 H2O <=> Selenite + 3 NADPH + 5 H+ (R03596, EC 1.8.1.9). Catalysed by thioredoxin reductase (NADPH): trxB (RGna_12625), RGna_14165.
Methylselenic acid => Methaneselenol. 2 NADPH + 2 H+ + Methylselenic acid <=> 2 NADP+ + 2 H2O + Methaneselenol (R09372, EC 1.8.1.9). Catalysed by thioredoxin reductase (NADPH): trxB, RGna_14165.

Name of this pathway: Selenocompound metabolism - Mediterraneibacter gnavus
KEGG pathway rgn00450
Class: Metabolism > Metabolism of other amino acids
